IL1RAPL1
Organism: Macaca mulatta

Ligands in cell-cell communication lists:
- IL1F10: listed by ConnectomeDB2025; inferred from the human pair; PMID 26892022
- PTPRD: listed by ConnectomeDB2025; inferred from the human pair; PMID 21926414, 25908590